D-gluconate degradation in Penicillium ucsense

Class: Carbohydrate acid metabolism. Proteins placed by automatic annotation (unreviewed entries).

Member: gluconokinase (EC 2.7.1.12). Genes: PECM_004968 (A0A8J8W2S7)
  D-gluconate + ATP = 6-phospho-D-gluconate + ADP + H(+) [RHEA:19433]
